(R)-noradrenaline biosynthesis in Irena cyanogastra

Class: Catecholamine biosynthesis. Proteins placed by automatic annotation (unreviewed entries).

Sub-pathway: (R)-noradrenaline from dopamine
Step 1 of 1: dopamine beta-monooxygenase (EC 1.14.17.1). Genes: Dbh (IRECYA_R09925, A0A7K9Q8S6)
  dopamine + 2 L-ascorbate + O2 = (R)-noradrenaline + 2 monodehydro-L-ascorbate radical + H2O [RHEA:19117]
